One subsystem of EMBL GEMs Bacillus beveridgei MLTeJB, a genome-scale metabolic model of Bacillus beveridgei MLTeJB: 12 reactions and 4 genes.
The model file names no subsystems; reactions are grouped by the subsystem or pathway that their identifiers have in BiGG, VMH, KEGG or MetaCyc, so a group may be only a fragment of its pathway.

1. Murein D,D-endopeptidase (murein5px4p) (periplasm)
   H2O + Two disacharide linked murein units, pentapeptide crosslinked tetrapeptide (A2pm->D-ala) (middle of chain) => Two linked disacharide pentapeptide and tetrapeptide murein units (uncrosslinked, middle of chain)  (periplasm)

2. Murein lytic transglycosylase (murein4p4p) (periplasm)
   Two linked disacharide tetrapeptide murein units (uncrosslinked, middle of chain) => 2 N-Acetyl-D-glucosamine(anhydrous)N-Acetylmuramyl-tetrapeptide  (periplasm)
   Genes: WP_084007480.1

3. N-Acetyl-D-glucosamine(anhydrous)N-Acetylmuramyl-tetrapeptide amidase (periplasm)
   N-Acetyl-D-glucosamine(anhydrous)N-Acetylmuramyl-tetrapeptide + H2O => L-alanine-D-glutamate-meso-2,6-diaminoheptanedioate-D-alanine + N-Acetyl-D-glucosamine(anhydrous)N-Acetylmuramic acid  (periplasm)
   Genes: WP_069363775.1

4. GlcNAc-anhMurNAc tetrapeptide transport in via proton symport (periplasm)
   N-Acetyl-D-glucosamine(anhydrous)N-Acetylmuramyl-tetrapeptide [periplasm] + H+ [periplasm] => N-Acetyl-D-glucosamine(anhydrous)N-Acetylmuramyl-tetrapeptide [cytosol] + H+ [cytosol]

5. N-Acetyl-D-glucosamine(anhydrous)N-Acetylmuramyl-tetrapeptide L,D-carboxypeptidase
   N-Acetyl-D-glucosamine(anhydrous)N-Acetylmuramyl-tetrapeptide + H2O => D-Alanine + N-Acetyl-D-glucosamine(anhydrous)N-Acetylmuramyl-tripeptide  (cytosol)

6. N-Acetyl-D-glucosamine(anhydrous)N-Acetylmuramyl-tripeptide beta -1,4-N-acetylglucosaminidase
   N-Acetyl-D-glucosamine(anhydrous)N-Acetylmuramyl-tripeptide + H2O => N-Acetyl-D-glucosamine + 1,6-anhydrous-N-Acetylmuramyl-tripeptide  (cytosol)
   Genes: WP_069363901.1

7. N-acetylglucosamine kinase, EC 2.7.1.59
   N-Acetyl-D-glucosamine + ATP => N-Acetyl-D-glucosamine 6-phosphate + ADP + H+  (cytosol)

8. Anhydrous-N-Acetylmuramyl-tripeptide amidase
   1,6-anhydrous-N-Acetylmuramyl-tripeptide + H2O => L-alanine-D-glutamate-meso-2,6-diaminoheptanedioate + 1,6-anhydrous-N-Acetylmuramate  (cytosol)
   Genes: WP_069363775.1

9. L-alanyl-gamma-D-glutamyl-meso-diaminopimelate hydrolase
   L-alanine-D-glutamate-meso-2,6-diaminoheptanedioate + H2O => Meso-2,6-Diaminoheptanedioate + L-alanine-D-glutamate  (cytosol)

10. L-alanyl-gamma-glutamate epimerase, EC 5.1.1.20
   L-alanine-D-glutamate <=> L-alanine-L-glutamate  (cytosol)

11. L-alanyl-gamma-L-glutamate peptidase, EC 3.4.13.18
   L-alanine-L-glutamate + H2O => L-Alanine + L-Glutamate  (cytosol)
   Genes: WP_069364756.1

12. 1,6-anhydrous-N-Acetylmuramate kinase
   1,6-anhydrous-N-Acetylmuramate + ATP + H2O => N-acetylmuramate 6-phosphate + ADP + H+  (cytosol)

Subsystem: Murein Recycling